Reactions with no subsystem in Henningerozyma blattae (part 3 of 16)
Subsystem of ecModel (Yeast-Species-GEMs, ec_Tetrapisispora_blattae_GEM), a genome-scale metabolic model of Henningerozyma blattae. It holds 3287 reactions and 553 genes.

441. Endoplasmic reticulum mannosyl-oligosaccharide 1,2-alpha-mannosidase (EC 3.2.1.113) (ER alpha-1,2-mannosidase) (Man(9)-alpha-mannosidase) (No1)
   pmet_r_4271 [endoplasmic reticulum] + 1.0288e-10 prot_I2GZ88 [cytoplasm] -> G00012 [endoplasmic reticulum] + 4 D-mannose [endoplasmic reticulum]
   Genes: MNS1

442. Endoplasmic reticulum mannosyl-oligosaccharide 1,2-alpha-mannosidase (EC 3.2.1.113) (ER alpha-1,2-mannosidase) (Man(9)-alpha-mannosidase) (reversible) (arm)
   G00012 + 4 D-mannose -> pmet_r_4271_REV  (endoplasmic reticulum)
   Genes: MNS1 or MNL2

443. Endoplasmic reticulum mannosyl-oligosaccharide 1,2-alpha-mannosidase (EC 3.2.1.113) (ER alpha-1,2-mannosidase) (Man(9)-alpha-mannosidase) (reversible) (No1)
   1.0288e-10 prot_I2GZ88 [cytoplasm] + pmet_r_4271_REV [endoplasmic reticulum] -> 4 H2O [endoplasmic reticulum] + G00011 [endoplasmic reticulum]
   Genes: MNS1

444. alpha 1,2-mannosyloligosaccharide alpha-D-mannohydrolase (arm)
   H2O + G00011 -> pmet_r_4272  (endoplasmic reticulum)
   Genes: MNS1 or MNL2

445. alpha 1,2-mannosyloligosaccharide alpha-D-mannohydrolase (No1)
   1.0288e-10 prot_I2GZ88 [cytoplasm] + pmet_r_4272 [endoplasmic reticulum] -> G10694 [endoplasmic reticulum] + D-mannose [endoplasmic reticulum]
   Genes: MNS1

446. Initiation-specific alpha-1,6-mannosyltransferase (EC 2.4.1.232) (Outer chain elongation protein 1)
   GDP-alpha-D-mannose + G10694 -> H+ + GDP + G01813  (endoplasmic reticulum)
   Genes: OCH1

447. Initiation-specific alpha-1,6-mannosyltransferase (EC 2.4.1.232) (Outer chain elongation protein 1) (reversible)
   H+ + GDP + G01813 -> GDP-alpha-D-mannose + G10694  (endoplasmic reticulum)
   Genes: OCH1

448. Alpha-1,3/1,6-mannosyltransferase ALG2 (EC 2.4.1.132) (EC 2.4.1.257) (Asparagine-linked glycosylation protein 2) (GDP-Man:Man(1)GlcNAc(2)-PP-Dol alpha-1,3-mannosyltransferase) (GDP-Man:Man(1)GlcNAc(2)-PP-dolichol mannosyltransferase) (GDP-Man:Man(2)GlcNAc(2)-PP-Dol alpha-1,6-mannosyltransferase)
   GDP-alpha-D-mannose + G00003 -> H+ + GDP + G00004  (endoplasmic reticulum)
   Genes: ALG2

449. GDP-D-mannose:D-Man-alpha-(1->3)-D-Man-beta-(1->4)-D-GlcNAc-beta-(1->4)-D-GlcNAc-diphosphodolichol alpha-6-mannosyltransferase, EC 2.4.1.132, 2.4.1.257
   GDP-alpha-D-mannose + G00004 -> H+ + GDP + G00005  (endoplasmic reticulum)
   Genes: ALG2

450. GDP-mannose:glycolipid 1,2-alpha-D-mannosyltransferase, EC 2.4.1.131
   2 GDP-alpha-D-mannose + G00005 -> 2 H+ + 2 GDP + G10526  (endoplasmic reticulum)
   Genes: ALG11

451. GDP-mannose:glycolipid 1,2-alpha-D-mannosyltransferase, EC 2.4.1.131
   2 GDP-alpha-D-mannose + G10526 -> 2 H+ + 2 GDP + G00006  (endoplasmic reticulum)
   Genes: ALG11

452. GDP-mannose:glycolipid 1,2-alpha-D-mannosyltransferase (reversible), EC 2.4.1.131
   2 H+ + 2 GDP + G00006 -> 2 GDP-alpha-D-mannose + G10526  (endoplasmic reticulum)
   Genes: ALG11

453. GDP-mannose:glycolipid 1,2-alpha-D-mannosyltransferase (reversible), EC 2.4.1.131
   2 H+ + 2 GDP + G10526 -> 2 GDP-alpha-D-mannose + G00005  (endoplasmic reticulum)
   Genes: ALG11

454. GDP-D-mannose:D-Man-alpha-(1->3)-D-Man-beta-(1->4)-D-GlcNAc-beta-(1->4)-D-GlcNAc-diphosphodolichol alpha-6-mannosyltransferase (reversible), EC 2.4.1.132, 2.4.1.257
   H+ + GDP + G00005 -> GDP-alpha-D-mannose + G00004  (endoplasmic reticulum)
   Genes: ALG2

455. Alpha-1,3/1,6-mannosyltransferase ALG2 (EC 2.4.1.132) (EC 2.4.1.257) (Asparagine-linked glycosylation protein 2) (GDP-Man:Man(1)GlcNAc(2)-PP-Dol alpha-1,3-mannosyltransferase) (GDP-Man:Man(1)GlcNAc(2)-PP-dolichol mannosyltransferase) (GDP-Man:Man(2)GlcNAc(2)-PP-Dol alpha-1,6-mannosyltransferase) (reversible)
   H+ + GDP + G00004 -> GDP-alpha-D-mannose + G00003  (endoplasmic reticulum)
   Genes: ALG2

456. alpha 1,2-mannosyloligosaccharide alpha-D-mannohydrolase (reversible) (arm)
   G10694 + D-mannose -> pmet_r_4272_REV  (endoplasmic reticulum)
   Genes: MNS1 or MNL2

457. alpha 1,2-mannosyloligosaccharide alpha-D-mannohydrolase (reversible) (No1)
   1.0288e-10 prot_I2GZ88 [cytoplasm] + pmet_r_4272_REV [endoplasmic reticulum] -> H2O [endoplasmic reticulum] + G00011 [endoplasmic reticulum]
   Genes: MNS1

458. alpha 1,2-mannosyloligosaccharide alpha-D-mannohydrolase (reversible) (No2)
   1.0288e-10 prot_I2H301 [cytoplasm] + pmet_r_4272_REV [endoplasmic reticulum] -> H2O [endoplasmic reticulum] + G00011 [endoplasmic reticulum]
   Genes: MNL2

459. alpha 1,2-mannosyloligosaccharide alpha-D-mannohydrolase (No2)
   1.0288e-10 prot_I2H301 [cytoplasm] + pmet_r_4272 [endoplasmic reticulum] -> G10694 [endoplasmic reticulum] + D-mannose [endoplasmic reticulum]
   Genes: MNL2

460. Endoplasmic reticulum mannosyl-oligosaccharide 1,2-alpha-mannosidase (EC 3.2.1.113) (ER alpha-1,2-mannosidase) (Man(9)-alpha-mannosidase) (reversible) (No2)
   1.0288e-10 prot_I2H301 [cytoplasm] + pmet_r_4271_REV [endoplasmic reticulum] -> 4 H2O [endoplasmic reticulum] + G00011 [endoplasmic reticulum]
   Genes: MNL2

461. Endoplasmic reticulum mannosyl-oligosaccharide 1,2-alpha-mannosidase (EC 3.2.1.113) (ER alpha-1,2-mannosidase) (Man(9)-alpha-mannosidase) (No2)
   pmet_r_4271 [endoplasmic reticulum] + 1.0288e-10 prot_I2H301 [cytoplasm] -> G00012 [endoplasmic reticulum] + 4 D-mannose [endoplasmic reticulum]
   Genes: MNL2

462. UDP-D-glucose transport (reversible)
   UDP-D-glucose [endoplasmic reticulum] -> UDP-D-glucose [cytoplasm]

463. 1,6-beta-glucan synthase
   UDP-D-glucose [cytoplasm] -> (1->6)-beta-D-glucan [cell envelope] + H+ [cytoplasm] + UDP [cytoplasm]
   Genes: SKN1 or KRE6

464. carbohydrate pseudoreaction
   0.748515 (1->3)-beta-D-glucan [cell envelope] + 0.250092 (1->6)-beta-D-glucan [cell envelope] + 0.361415 glycogen [cytoplasm] + 0.71094 mannan [cytoplasm] + 0.138276 trehalose [cytoplasm] -> carbohydrate [cytoplasm]

465. UDP-D-glucose transport
   UDP-D-glucose [cytoplasm] -> UDP-D-glucose [endoplasmic reticulum]

466. UDP-glucose:ergosterol glucosyltransferase (No1)
   ergosterol + UDP-D-glucose + 5.848e-07 prot_I2GW23 -> ergosterol 3-beta-D-glucoside + H+ + UDP  (cytoplasm)
   Genes: ATG26

467. nucleoside-diphosphatase (GDP), Golgi, EC 3.6.1.42
   GDP + H2O -> GMP + H+ + phosphate  (Golgi)
   Genes: GDA1

468. GDP-mannose antiport
   GDP-alpha-D-mannose [cytoplasm] + GMP [Golgi] -> GDP-alpha-D-mannose [Golgi] + GMP [cytoplasm]
   Genes: VRG4

469. MIPC synthase, EC 2.-.-.-, 2.4.-.-
   GDP-alpha-D-mannose + inositol-P-ceramide A (C24) -> GDP + mannosylinositol phosphorylceramide A (C24)  (Golgi)
   Genes: (CSG2 and CSH1) or (CSG2 and SUR1)

470. inositolphosphotransferase (PI (1-16:0, 2-16:1) MIPC-A (C24)), EC 2.-.-.-
   mannosylinositol phosphorylceramide A (C24) [Golgi] + 1-phosphatidyl-1D-myo-inositol (1-16:0, 2-16:1) [Golgi membrane] -> inositol phosphomannosylinositol phosphoceramide A (C24) [Golgi] + diglyceride (1-16:0, 2-16:1) [Golgi membrane]
   Genes: IPT1

471. inositol phosphomannosylinositol phosphoceramide A (C24) [Golgi] SLIME rxn
   inositol phosphomannosylinositol phosphoceramide A (C24) [Golgi] -> 1.29853 inositol phosphomannosylinositol phosphoceramide backbone [Golgi] + 0.284483 C18:0 chain [cytoplasm] + 0.368644 C24:0 chain [cytoplasm]

472. inositol phosphomannosylinositol phosphoceramide transport
   inositol phosphomannosylinositol phosphoceramide backbone [Golgi] -> inositol phosphomannosylinositol phosphoceramide backbone [cytoplasm]

473. lipid chain pseudoreaction
   0.00808584 C16:0 chain + 0.0237302 C16:1 chain + 0.00226632 C18:0 chain + 0.00870664 C18:1 chain -> lipid chain  (cytoplasm)

474. lipid pseudoreaction - merge
   lipid backbone + lipid chain -> lipid  (cytoplasm)

475. M(IP)2C transport
   inositol phosphomannosylinositol phosphoceramide A (C24) [Golgi] -> inositol phosphomannosylinositol phosphoceramide A (C24) [endoplasmic reticulum]

476. M(IP)2C transport (reversible)
   inositol phosphomannosylinositol phosphoceramide A (C24) [endoplasmic reticulum] -> inositol phosphomannosylinositol phosphoceramide A (C24) [Golgi]

477. diglyceride (1-16:0, 2-16:1) transport, ER membrane-Golgi membrane (reversible)
   diglyceride (1-16:0, 2-16:1) [Golgi membrane] -> diglyceride (1-16:0, 2-16:1) [endoplasmic reticulum membrane]

478. diglyceride (1-16:0, 2-16:1) transport, ER membrane-Golgi membrane
   diglyceride (1-16:0, 2-16:1) [endoplasmic reticulum membrane] -> diglyceride (1-16:0, 2-16:1) [Golgi membrane]

479. diglyceride (1-16:0, 2-16:1) [endoplasmic reticulum membrane] SLIME rxn
   diglyceride (1-16:0, 2-16:1) [endoplasmic reticulum membrane] -> 0.568922 diglyceride backbone [endoplasmic reticulum membrane] + 0.256429 C16:0 chain [cytoplasm] + 0.254413 C16:1 chain [cytoplasm]

480. diglyceride transport
   diglyceride backbone [endoplasmic reticulum membrane] -> diglyceride backbone [cytoplasm]

481. diglyceride (1-16:0, 2-16:1) transport, cytoplasm-ER membrane (reversible)
   diglyceride (1-16:0, 2-16:1) [endoplasmic reticulum membrane] -> diglyceride (1-16:0, 2-16:1) [cytoplasm]

482. diglyceride (1-16:0, 2-16:1) transport, cytoplasm-ER membrane
   diglyceride (1-16:0, 2-16:1) [cytoplasm] -> diglyceride (1-16:0, 2-16:1) [endoplasmic reticulum membrane]

483. diglyceride (1-16:0, 2-16:1) transport, cytoplasm-lipid particle
   diglyceride (1-16:0, 2-16:1) [cytoplasm] -> diglyceride (1-16:0, 2-16:1) [lipid particle]

484. diglyceride (1-16:0, 2-16:1) transport, cytoplasm-lipid particle (reversible)
   diglyceride (1-16:0, 2-16:1) [lipid particle] -> diglyceride (1-16:0, 2-16:1) [cytoplasm]

485. diglyceride (1-16:0, 2-16:1) transport, nucleus-cytoplasm (reversible)
   diglyceride (1-16:0, 2-16:1) [cytoplasm] -> diglyceride (1-16:0, 2-16:1) [nucleus]

486. diglyceride (1-16:0, 2-16:1) transport, nucleus-cytoplasm
   diglyceride (1-16:0, 2-16:1) [nucleus] -> diglyceride (1-16:0, 2-16:1) [cytoplasm]

487. diglyceride (1-16:0, 2-16:1) transport, mitochondrial membrane-cytoplasm (reversible)
   diglyceride (1-16:0, 2-16:1) [cytoplasm] -> diglyceride (1-16:0, 2-16:1) [mitochondrial membrane]

488. diglyceride (1-16:0, 2-16:1) transport, mitochondrial membrane-cytoplasm
   diglyceride (1-16:0, 2-16:1) [mitochondrial membrane] -> diglyceride (1-16:0, 2-16:1) [cytoplasm]

489. inositolphosphotransferase (PI (1-16:1, 2-16:1) MIPC-A (C24)), EC 2.-.-.-
   mannosylinositol phosphorylceramide A (C24) [Golgi] + 1-phosphatidyl-1D-myo-inositol (1-16:1, 2-16:1) [Golgi membrane] -> inositol phosphomannosylinositol phosphoceramide A (C24) [Golgi] + diglyceride (1-16:1, 2-16:1) [Golgi membrane]
   Genes: IPT1

490. diglyceride (1-16:1, 2-16:1) transport, ER membrane-Golgi membrane (reversible)
   diglyceride (1-16:1, 2-16:1) [Golgi membrane] -> diglyceride (1-16:1, 2-16:1) [endoplasmic reticulum membrane]

491. diglyceride (1-16:1, 2-16:1) transport, ER membrane-Golgi membrane
   diglyceride (1-16:1, 2-16:1) [endoplasmic reticulum membrane] -> diglyceride (1-16:1, 2-16:1) [Golgi membrane]

492. diglyceride (1-16:1, 2-16:1) [endoplasmic reticulum membrane] SLIME rxn
   diglyceride (1-16:1, 2-16:1) [endoplasmic reticulum membrane] -> 0.56489 diglyceride backbone [endoplasmic reticulum membrane] + 0.508826 C16:1 chain [cytoplasm]

493. diglyceride (1-16:1, 2-16:1) transport, cytoplasm-ER membrane (reversible)
   diglyceride (1-16:1, 2-16:1) [endoplasmic reticulum membrane] -> diglyceride (1-16:1, 2-16:1) [cytoplasm]

494. diglyceride (1-16:1, 2-16:1) transport, cytoplasm-ER membrane
   diglyceride (1-16:1, 2-16:1) [cytoplasm] -> diglyceride (1-16:1, 2-16:1) [endoplasmic reticulum membrane]

495. diglyceride (1-16:1, 2-16:1) transport, cytoplasm-lipid particle
   diglyceride (1-16:1, 2-16:1) [cytoplasm] -> diglyceride (1-16:1, 2-16:1) [lipid particle]

496. diglyceride (1-16:1, 2-16:1) transport, cytoplasm-lipid particle (reversible)
   diglyceride (1-16:1, 2-16:1) [lipid particle] -> diglyceride (1-16:1, 2-16:1) [cytoplasm]

497. diglyceride (1-16:1, 2-16:1) transport, nucleus-cytoplasm (reversible)
   diglyceride (1-16:1, 2-16:1) [cytoplasm] -> diglyceride (1-16:1, 2-16:1) [nucleus]

498. diglyceride (1-16:1, 2-16:1) transport, nucleus-cytoplasm
   diglyceride (1-16:1, 2-16:1) [nucleus] -> diglyceride (1-16:1, 2-16:1) [cytoplasm]

499. diglyceride (1-16:1, 2-16:1) transport, mitochondrial membrane-cytoplasm (reversible)
   diglyceride (1-16:1, 2-16:1) [cytoplasm] -> diglyceride (1-16:1, 2-16:1) [mitochondrial membrane]

500. diglyceride (1-16:1, 2-16:1) transport, mitochondrial membrane-cytoplasm
   diglyceride (1-16:1, 2-16:1) [mitochondrial membrane] -> diglyceride (1-16:1, 2-16:1) [cytoplasm]

501. inositolphosphotransferase (PI (1-18:0, 2-16:1) MIPC-A (C24)), EC 2.-.-.-
   mannosylinositol phosphorylceramide A (C24) [Golgi] + 1-phosphatidyl-1D-myo-inositol (1-18:0, 2-16:1) [Golgi membrane] -> inositol phosphomannosylinositol phosphoceramide A (C24) [Golgi] + diglyceride (1-18:0, 2-16:1) [Golgi membrane]
   Genes: IPT1

502. diglyceride (1-18:0, 2-16:1) transport, ER membrane-Golgi membrane (reversible)
   diglyceride (1-18:0, 2-16:1) [Golgi membrane] -> diglyceride (1-18:0, 2-16:1) [endoplasmic reticulum membrane]

503. diglyceride (1-18:0, 2-16:1) transport, ER membrane-Golgi membrane
   diglyceride (1-18:0, 2-16:1) [endoplasmic reticulum membrane] -> diglyceride (1-18:0, 2-16:1) [Golgi membrane]

504. diglyceride (1-18:0, 2-16:1) [endoplasmic reticulum membrane] SLIME rxn
   diglyceride (1-18:0, 2-16:1) [endoplasmic reticulum membrane] -> 0.59496 diglyceride backbone [endoplasmic reticulum membrane] + 0.254413 C16:1 chain [cytoplasm] + 0.284483 C18:0 chain [cytoplasm]

505. diglyceride (1-18:0, 2-16:1) transport, cytoplasm-ER membrane (reversible)
   diglyceride (1-18:0, 2-16:1) [endoplasmic reticulum membrane] -> diglyceride (1-18:0, 2-16:1) [cytoplasm]

506. diglyceride (1-18:0, 2-16:1) transport, cytoplasm-ER membrane
   diglyceride (1-18:0, 2-16:1) [cytoplasm] -> diglyceride (1-18:0, 2-16:1) [endoplasmic reticulum membrane]

507. diglyceride (1-18:0, 2-16:1) transport, cytoplasm-lipid particle
   diglyceride (1-18:0, 2-16:1) [cytoplasm] -> diglyceride (1-18:0, 2-16:1) [lipid particle]

508. diglyceride (1-18:0, 2-16:1) transport, cytoplasm-lipid particle (reversible)
   diglyceride (1-18:0, 2-16:1) [lipid particle] -> diglyceride (1-18:0, 2-16:1) [cytoplasm]

509. diglyceride (1-18:0, 2-16:1) transport, nucleus-cytoplasm (reversible)
   diglyceride (1-18:0, 2-16:1) [cytoplasm] -> diglyceride (1-18:0, 2-16:1) [nucleus]

510. diglyceride (1-18:0, 2-16:1) transport, nucleus-cytoplasm
   diglyceride (1-18:0, 2-16:1) [nucleus] -> diglyceride (1-18:0, 2-16:1) [cytoplasm]

511. diglyceride (1-18:0, 2-16:1) transport, mitochondrial membrane-cytoplasm (reversible)
   diglyceride (1-18:0, 2-16:1) [cytoplasm] -> diglyceride (1-18:0, 2-16:1) [mitochondrial membrane]

512. diglyceride (1-18:0, 2-16:1) transport, mitochondrial membrane-cytoplasm
   diglyceride (1-18:0, 2-16:1) [mitochondrial membrane] -> diglyceride (1-18:0, 2-16:1) [cytoplasm]

513. inositolphosphotransferase (PI (1-18:1, 2-16:1) MIPC-A (C24)), EC 2.-.-.-
   mannosylinositol phosphorylceramide A (C24) [Golgi] + 1-phosphatidyl-1D-myo-inositol (1-18:1, 2-16:1) [Golgi membrane] -> inositol phosphomannosylinositol phosphoceramide A (C24) [Golgi] + diglyceride (1-18:1, 2-16:1) [Golgi membrane]
   Genes: IPT1

514. diglyceride (1-18:1, 2-16:1) transport, ER membrane-Golgi membrane (reversible)
   diglyceride (1-18:1, 2-16:1) [Golgi membrane] -> diglyceride (1-18:1, 2-16:1) [endoplasmic reticulum membrane]

515. diglyceride (1-18:1, 2-16:1) transport, ER membrane-Golgi membrane
   diglyceride (1-18:1, 2-16:1) [endoplasmic reticulum membrane] -> diglyceride (1-18:1, 2-16:1) [Golgi membrane]

516. diglyceride (1-18:1, 2-16:1) [endoplasmic reticulum membrane] SLIME rxn
   diglyceride (1-18:1, 2-16:1) [endoplasmic reticulum membrane] -> 0.592944 diglyceride backbone [endoplasmic reticulum membrane] + 0.254413 C16:1 chain [cytoplasm] + 0.282467 C18:1 chain [cytoplasm]

517. diglyceride (1-18:1, 2-16:1) transport, cytoplasm-ER membrane (reversible)
   diglyceride (1-18:1, 2-16:1) [endoplasmic reticulum membrane] -> diglyceride (1-18:1, 2-16:1) [cytoplasm]

518. diglyceride (1-18:1, 2-16:1) transport, cytoplasm-ER membrane
   diglyceride (1-18:1, 2-16:1) [cytoplasm] -> diglyceride (1-18:1, 2-16:1) [endoplasmic reticulum membrane]

519. diglyceride (1-18:1, 2-16:1) transport, cytoplasm-lipid particle
   diglyceride (1-18:1, 2-16:1) [cytoplasm] -> diglyceride (1-18:1, 2-16:1) [lipid particle]

520. diglyceride (1-18:1, 2-16:1) transport, cytoplasm-lipid particle (reversible)
   diglyceride (1-18:1, 2-16:1) [lipid particle] -> diglyceride (1-18:1, 2-16:1) [cytoplasm]

521. diglyceride (1-18:1, 2-16:1) transport, nucleus-cytoplasm (reversible)
   diglyceride (1-18:1, 2-16:1) [cytoplasm] -> diglyceride (1-18:1, 2-16:1) [nucleus]

522. diglyceride (1-18:1, 2-16:1) transport, nucleus-cytoplasm
   diglyceride (1-18:1, 2-16:1) [nucleus] -> diglyceride (1-18:1, 2-16:1) [cytoplasm]

523. diglyceride (1-18:1, 2-16:1) transport, mitochondrial membrane-cytoplasm (reversible)
   diglyceride (1-18:1, 2-16:1) [cytoplasm] -> diglyceride (1-18:1, 2-16:1) [mitochondrial membrane]

524. diglyceride (1-18:1, 2-16:1) transport, mitochondrial membrane-cytoplasm
   diglyceride (1-18:1, 2-16:1) [mitochondrial membrane] -> diglyceride (1-18:1, 2-16:1) [cytoplasm]

525. inositolphosphotransferase (PI (1-16:0, 2-18:1) MIPC-A (C24)), EC 2.-.-.-
   mannosylinositol phosphorylceramide A (C24) [Golgi] + 1-phosphatidyl-1D-myo-inositol (1-16:0, 2-18:1) [Golgi membrane] -> inositol phosphomannosylinositol phosphoceramide A (C24) [Golgi] + diglyceride (1-16:0, 2-18:1) [Golgi membrane]
   Genes: IPT1

526. diglyceride (1-16:0, 2-18:1) transport, ER membrane-Golgi membrane (reversible)
   diglyceride (1-16:0, 2-18:1) [Golgi membrane] -> diglyceride (1-16:0, 2-18:1) [endoplasmic reticulum membrane]

527. diglyceride (1-16:0, 2-18:1) transport, ER membrane-Golgi membrane
   diglyceride (1-16:0, 2-18:1) [endoplasmic reticulum membrane] -> diglyceride (1-16:0, 2-18:1) [Golgi membrane]

528. diglyceride (1-16:0, 2-18:1) [endoplasmic reticulum membrane] SLIME rxn
   diglyceride (1-16:0, 2-18:1) [endoplasmic reticulum membrane] -> 0.59496 diglyceride backbone [endoplasmic reticulum membrane] + 0.256429 C16:0 chain [cytoplasm] + 0.282467 C18:1 chain [cytoplasm]

529. diglyceride (1-16:0, 2-18:1) transport, cytoplasm-ER membrane (reversible)
   diglyceride (1-16:0, 2-18:1) [endoplasmic reticulum membrane] -> diglyceride (1-16:0, 2-18:1) [cytoplasm]

530. diglyceride (1-16:0, 2-18:1) transport, cytoplasm-ER membrane
   diglyceride (1-16:0, 2-18:1) [cytoplasm] -> diglyceride (1-16:0, 2-18:1) [endoplasmic reticulum membrane]

531. diglyceride (1-16:0, 2-18:1) transport, cytoplasm-lipid particle
   diglyceride (1-16:0, 2-18:1) [cytoplasm] -> diglyceride (1-16:0, 2-18:1) [lipid particle]

532. diglyceride (1-16:0, 2-18:1) transport, cytoplasm-lipid particle (reversible)
   diglyceride (1-16:0, 2-18:1) [lipid particle] -> diglyceride (1-16:0, 2-18:1) [cytoplasm]

533. diglyceride (1-16:0, 2-18:1) transport, nucleus-cytoplasm (reversible)
   diglyceride (1-16:0, 2-18:1) [cytoplasm] -> diglyceride (1-16:0, 2-18:1) [nucleus]

534. diglyceride (1-16:0, 2-18:1) transport, nucleus-cytoplasm
   diglyceride (1-16:0, 2-18:1) [nucleus] -> diglyceride (1-16:0, 2-18:1) [cytoplasm]

535. diglyceride (1-16:0, 2-18:1) transport, mitochondrial membrane-cytoplasm (reversible)
   diglyceride (1-16:0, 2-18:1) [cytoplasm] -> diglyceride (1-16:0, 2-18:1) [mitochondrial membrane]

536. diglyceride (1-16:0, 2-18:1) transport, mitochondrial membrane-cytoplasm
   diglyceride (1-16:0, 2-18:1) [mitochondrial membrane] -> diglyceride (1-16:0, 2-18:1) [cytoplasm]

537. inositolphosphotransferase (PI (1-16:1, 2-18:1) MIPC-A (C24)), EC 2.-.-.-
   mannosylinositol phosphorylceramide A (C24) [Golgi] + 1-phosphatidyl-1D-myo-inositol (1-16:1, 2-18:1) [Golgi membrane] -> inositol phosphomannosylinositol phosphoceramide A (C24) [Golgi] + diglyceride (1-16:1, 2-18:1) [Golgi membrane]
   Genes: IPT1

538. diglyceride (1-16:1, 2-18:1) transport, ER membrane-Golgi membrane (reversible)
   diglyceride (1-16:1, 2-18:1) [Golgi membrane] -> diglyceride (1-16:1, 2-18:1) [endoplasmic reticulum membrane]

539. diglyceride (1-16:1, 2-18:1) transport, ER membrane-Golgi membrane
   diglyceride (1-16:1, 2-18:1) [endoplasmic reticulum membrane] -> diglyceride (1-16:1, 2-18:1) [Golgi membrane]

540. diglyceride (1-16:1, 2-18:1) [endoplasmic reticulum membrane] SLIME rxn
   diglyceride (1-16:1, 2-18:1) [endoplasmic reticulum membrane] -> 0.592944 diglyceride backbone [endoplasmic reticulum membrane] + 0.254413 C16:1 chain [cytoplasm] + 0.282467 C18:1 chain [cytoplasm]

541. diglyceride (1-16:1, 2-18:1) transport, cytoplasm-ER membrane (reversible)
   diglyceride (1-16:1, 2-18:1) [endoplasmic reticulum membrane] -> diglyceride (1-16:1, 2-18:1) [cytoplasm]

542. diglyceride (1-16:1, 2-18:1) transport, cytoplasm-ER membrane
   diglyceride (1-16:1, 2-18:1) [cytoplasm] -> diglyceride (1-16:1, 2-18:1) [endoplasmic reticulum membrane]

543. diglyceride (1-16:1, 2-18:1) transport, cytoplasm-lipid particle
   diglyceride (1-16:1, 2-18:1) [cytoplasm] -> diglyceride (1-16:1, 2-18:1) [lipid particle]

544. diglyceride (1-16:1, 2-18:1) transport, cytoplasm-lipid particle (reversible)
   diglyceride (1-16:1, 2-18:1) [lipid particle] -> diglyceride (1-16:1, 2-18:1) [cytoplasm]

545. diglyceride (1-16:1, 2-18:1) transport, nucleus-cytoplasm (reversible)
   diglyceride (1-16:1, 2-18:1) [cytoplasm] -> diglyceride (1-16:1, 2-18:1) [nucleus]

546. diglyceride (1-16:1, 2-18:1) transport, nucleus-cytoplasm
   diglyceride (1-16:1, 2-18:1) [nucleus] -> diglyceride (1-16:1, 2-18:1) [cytoplasm]

547. diglyceride (1-16:1, 2-18:1) transport, mitochondrial membrane-cytoplasm (reversible)
   diglyceride (1-16:1, 2-18:1) [cytoplasm] -> diglyceride (1-16:1, 2-18:1) [mitochondrial membrane]

548. diglyceride (1-16:1, 2-18:1) transport, mitochondrial membrane-cytoplasm
   diglyceride (1-16:1, 2-18:1) [mitochondrial membrane] -> diglyceride (1-16:1, 2-18:1) [cytoplasm]

549. inositolphosphotransferase (PI (1-18:0, 2-18:1) MIPC-A (C24)), EC 2.-.-.-
   mannosylinositol phosphorylceramide A (C24) [Golgi] + 1-phosphatidyl-1D-myo-inositol (1-18:0, 2-18:1) [Golgi membrane] -> inositol phosphomannosylinositol phosphoceramide A (C24) [Golgi] + diglyceride (1-18:0, 2-18:1) [Golgi membrane]
   Genes: IPT1

550. diglyceride (1-18:0, 2-18:1) transport, ER membrane-Golgi membrane (reversible)
   diglyceride (1-18:0, 2-18:1) [Golgi membrane] -> diglyceride (1-18:0, 2-18:1) [endoplasmic reticulum membrane]

551. diglyceride (1-18:0, 2-18:1) transport, ER membrane-Golgi membrane
   diglyceride (1-18:0, 2-18:1) [endoplasmic reticulum membrane] -> diglyceride (1-18:0, 2-18:1) [Golgi membrane]

552. diglyceride (1-18:0, 2-18:1) [endoplasmic reticulum membrane] SLIME rxn
   diglyceride (1-18:0, 2-18:1) [endoplasmic reticulum membrane] -> 0.623014 diglyceride backbone [endoplasmic reticulum membrane] + 0.284483 C18:0 chain [cytoplasm] + 0.282467 C18:1 chain [cytoplasm]

553. diglyceride (1-18:0, 2-18:1) transport, cytoplasm-ER membrane (reversible)
   diglyceride (1-18:0, 2-18:1) [endoplasmic reticulum membrane] -> diglyceride (1-18:0, 2-18:1) [cytoplasm]

554. diglyceride (1-18:0, 2-18:1) transport, cytoplasm-ER membrane
   diglyceride (1-18:0, 2-18:1) [cytoplasm] -> diglyceride (1-18:0, 2-18:1) [endoplasmic reticulum membrane]

555. diglyceride (1-18:0, 2-18:1) transport, cytoplasm-lipid particle
   diglyceride (1-18:0, 2-18:1) [cytoplasm] -> diglyceride (1-18:0, 2-18:1) [lipid particle]

556. diglyceride (1-18:0, 2-18:1) transport, cytoplasm-lipid particle (reversible)
   diglyceride (1-18:0, 2-18:1) [lipid particle] -> diglyceride (1-18:0, 2-18:1) [cytoplasm]

557. diglyceride (1-18:0, 2-18:1) transport, nucleus-cytoplasm (reversible)
   diglyceride (1-18:0, 2-18:1) [cytoplasm] -> diglyceride (1-18:0, 2-18:1) [nucleus]

558. diglyceride (1-18:0, 2-18:1) transport, nucleus-cytoplasm
   diglyceride (1-18:0, 2-18:1) [nucleus] -> diglyceride (1-18:0, 2-18:1) [cytoplasm]

559. inositolphosphotransferase (PI (1-18:1, 2-18:1) MIPC-A (C24)), EC 2.-.-.-
   mannosylinositol phosphorylceramide A (C24) [Golgi] + 1-phosphatidyl-1D-myo-inositol (1-18:1, 2-18:1) [Golgi membrane] -> inositol phosphomannosylinositol phosphoceramide A (C24) [Golgi] + diglyceride (1-18:1, 2-18:1) [Golgi membrane]
   Genes: IPT1

560. diglyceride (1-18:1, 2-18:1) transport, ER membrane-Golgi membrane (reversible)
   diglyceride (1-18:1, 2-18:1) [Golgi membrane] -> diglyceride (1-18:1, 2-18:1) [endoplasmic reticulum membrane]

561. diglyceride (1-18:1, 2-18:1) transport, ER membrane-Golgi membrane
   diglyceride (1-18:1, 2-18:1) [endoplasmic reticulum membrane] -> diglyceride (1-18:1, 2-18:1) [Golgi membrane]

562. diglyceride (1-18:1, 2-18:1) [endoplasmic reticulum membrane] SLIME rxn
   diglyceride (1-18:1, 2-18:1) [endoplasmic reticulum membrane] -> 0.620998 diglyceride backbone [endoplasmic reticulum membrane] + 0.564934 C18:1 chain [cytoplasm]

563. diglyceride (1-18:1, 2-18:1) transport, cytoplasm-ER membrane (reversible)
   diglyceride (1-18:1, 2-18:1) [endoplasmic reticulum membrane] -> diglyceride (1-18:1, 2-18:1) [cytoplasm]

564. diglyceride (1-18:1, 2-18:1) transport, cytoplasm-ER membrane
   diglyceride (1-18:1, 2-18:1) [cytoplasm] -> diglyceride (1-18:1, 2-18:1) [endoplasmic reticulum membrane]

565. diglyceride (1-18:1, 2-18:1) transport, cytoplasm-lipid particle
   diglyceride (1-18:1, 2-18:1) [cytoplasm] -> diglyceride (1-18:1, 2-18:1) [lipid particle]

566. diglyceride (1-18:1, 2-18:1) transport, cytoplasm-lipid particle (reversible)
   diglyceride (1-18:1, 2-18:1) [lipid particle] -> diglyceride (1-18:1, 2-18:1) [cytoplasm]

567. diglyceride (1-18:1, 2-18:1) transport, nucleus-cytoplasm (reversible)
   diglyceride (1-18:1, 2-18:1) [cytoplasm] -> diglyceride (1-18:1, 2-18:1) [nucleus]

568. diglyceride (1-18:1, 2-18:1) transport, nucleus-cytoplasm
   diglyceride (1-18:1, 2-18:1) [nucleus] -> diglyceride (1-18:1, 2-18:1) [cytoplasm]

569. mannosylinositol phosphorylceramide A (C24) [Golgi] SLIME rxn
   mannosylinositol phosphorylceramide A (C24) [Golgi] -> 1.05641 mannosylinositol phosphorylceramide backbone [Golgi] + 0.284483 C18:0 chain [cytoplasm] + 0.368644 C24:0 chain [cytoplasm]

570. mannosylinositol phosphorylceramide transport
   mannosylinositol phosphorylceramide backbone [Golgi] -> mannosylinositol phosphorylceramide backbone [cytoplasm]

571. MIPC transport
   mannosylinositol phosphorylceramide A (C24) [Golgi] -> mannosylinositol phosphorylceramide A (C24) [endoplasmic reticulum]

572. MIPC transport (reversible)
   mannosylinositol phosphorylceramide A (C24) [endoplasmic reticulum] -> mannosylinositol phosphorylceramide A (C24) [Golgi]

573. MIPC synthase, EC 2.-.-.-, 2.4.-.-
   GDP-alpha-D-mannose + inositol-P-ceramide A (C26) -> GDP + mannosylinositol phosphorylceramide A (C26)  (Golgi)
   Genes: (CSG2 and CSH1) or (CSG2 and SUR1)

574. inositolphosphotransferase (PI (1-16:0, 2-16:1) MIPC-A (C26)), EC 2.-.-.-
   mannosylinositol phosphorylceramide A (C26) [Golgi] + 1-phosphatidyl-1D-myo-inositol (1-16:0, 2-16:1) [Golgi membrane] -> inositol phosphomannosylinositol phosphoceramide A (C26) [Golgi] + diglyceride (1-16:0, 2-16:1) [Golgi membrane]
   Genes: IPT1

575. inositol phosphomannosylinositol phosphoceramide A (C26) [Golgi] SLIME rxn
   inositol phosphomannosylinositol phosphoceramide A (C26) [Golgi] -> 1.32658 inositol phosphomannosylinositol phosphoceramide backbone [Golgi] + 0.284483 C18:0 chain [cytoplasm] + 0.396698 C26:0 chain [cytoplasm]

576. M(IP)2C transport
   inositol phosphomannosylinositol phosphoceramide A (C26) [Golgi] -> inositol phosphomannosylinositol phosphoceramide A (C26) [endoplasmic reticulum]

577. M(IP)2C transport (reversible)
   inositol phosphomannosylinositol phosphoceramide A (C26) [endoplasmic reticulum] -> inositol phosphomannosylinositol phosphoceramide A (C26) [Golgi]

578. inositolphosphotransferase (PI (1-16:1, 2-16:1) MIPC-A (C26)), EC 2.-.-.-
   mannosylinositol phosphorylceramide A (C26) [Golgi] + 1-phosphatidyl-1D-myo-inositol (1-16:1, 2-16:1) [Golgi membrane] -> inositol phosphomannosylinositol phosphoceramide A (C26) [Golgi] + diglyceride (1-16:1, 2-16:1) [Golgi membrane]
   Genes: IPT1

579. inositolphosphotransferase (PI (1-18:0, 2-16:1) MIPC-A (C26)), EC 2.-.-.-
   mannosylinositol phosphorylceramide A (C26) [Golgi] + 1-phosphatidyl-1D-myo-inositol (1-18:0, 2-16:1) [Golgi membrane] -> inositol phosphomannosylinositol phosphoceramide A (C26) [Golgi] + diglyceride (1-18:0, 2-16:1) [Golgi membrane]
   Genes: IPT1

580. inositolphosphotransferase (PI (1-18:1, 2-16:1) MIPC-A (C26)), EC 2.-.-.-
   mannosylinositol phosphorylceramide A (C26) [Golgi] + 1-phosphatidyl-1D-myo-inositol (1-18:1, 2-16:1) [Golgi membrane] -> inositol phosphomannosylinositol phosphoceramide A (C26) [Golgi] + diglyceride (1-18:1, 2-16:1) [Golgi membrane]
   Genes: IPT1

581. inositolphosphotransferase (PI (1-16:0, 2-18:1) MIPC-A (C26)), EC 2.-.-.-
   mannosylinositol phosphorylceramide A (C26) [Golgi] + 1-phosphatidyl-1D-myo-inositol (1-16:0, 2-18:1) [Golgi membrane] -> inositol phosphomannosylinositol phosphoceramide A (C26) [Golgi] + diglyceride (1-16:0, 2-18:1) [Golgi membrane]
   Genes: IPT1

582. inositolphosphotransferase (PI (1-16:1, 2-18:1) MIPC-A (C26)), EC 2.-.-.-
   mannosylinositol phosphorylceramide A (C26) [Golgi] + 1-phosphatidyl-1D-myo-inositol (1-16:1, 2-18:1) [Golgi membrane] -> inositol phosphomannosylinositol phosphoceramide A (C26) [Golgi] + diglyceride (1-16:1, 2-18:1) [Golgi membrane]
   Genes: IPT1

583. inositolphosphotransferase (PI (1-18:0, 2-18:1) MIPC-A (C26)), EC 2.-.-.-
   mannosylinositol phosphorylceramide A (C26) [Golgi] + 1-phosphatidyl-1D-myo-inositol (1-18:0, 2-18:1) [Golgi membrane] -> inositol phosphomannosylinositol phosphoceramide A (C26) [Golgi] + diglyceride (1-18:0, 2-18:1) [Golgi membrane]
   Genes: IPT1

584. inositolphosphotransferase (PI (1-18:1, 2-18:1) MIPC-A (C26)), EC 2.-.-.-
   mannosylinositol phosphorylceramide A (C26) [Golgi] + 1-phosphatidyl-1D-myo-inositol (1-18:1, 2-18:1) [Golgi membrane] -> inositol phosphomannosylinositol phosphoceramide A (C26) [Golgi] + diglyceride (1-18:1, 2-18:1) [Golgi membrane]
   Genes: IPT1

585. mannosylinositol phosphorylceramide A (C26) [Golgi] SLIME rxn
   mannosylinositol phosphorylceramide A (C26) [Golgi] -> 1.08446 mannosylinositol phosphorylceramide backbone [Golgi] + 0.284483 C18:0 chain [cytoplasm] + 0.396698 C26:0 chain [cytoplasm]

586. MIPC transport
   mannosylinositol phosphorylceramide A (C26) [Golgi] -> mannosylinositol phosphorylceramide A (C26) [endoplasmic reticulum]

587. MIPC transport (reversible)
   mannosylinositol phosphorylceramide A (C26) [endoplasmic reticulum] -> mannosylinositol phosphorylceramide A (C26) [Golgi]

588. MIPC synthase, EC 2.-.-.-, 2.4.-.-
   GDP-alpha-D-mannose + inositol-P-ceramide B' (C24) -> GDP + mannosylinositol phosphorylceramide B' (C24)  (Golgi)
   Genes: (CSG2 and CSH1) or (CSG2 and SUR1)

589. inositolphosphotransferase (PI (1-16:0, 2-16:1) MIPC-B' (C24)), EC 2.-.-.-
   mannosylinositol phosphorylceramide B' (C24) [Golgi] + 1-phosphatidyl-1D-myo-inositol (1-16:0, 2-16:1) [Golgi membrane] -> inositol phosphomannosylinositol phosphoceramide B' (C24) [Golgi] + diglyceride (1-16:0, 2-16:1) [Golgi membrane]
   Genes: IPT1

590. inositol phosphomannosylinositol phosphoceramide B' (C24) [Golgi] SLIME rxn
   inositol phosphomannosylinositol phosphoceramide B' (C24) [Golgi] -> 1.31453 inositol phosphomannosylinositol phosphoceramide backbone [Golgi] + 0.284483 C18:0 chain [cytoplasm] + 0.368644 C24:0 chain [cytoplasm]

591. M(IP)2C transport
   inositol phosphomannosylinositol phosphoceramide B' (C24) [Golgi] -> inositol phosphomannosylinositol phosphoceramide B' (C24) [endoplasmic reticulum]

592. M(IP)2C transport (reversible)
   inositol phosphomannosylinositol phosphoceramide B' (C24) [endoplasmic reticulum] -> inositol phosphomannosylinositol phosphoceramide B' (C24) [Golgi]

593. inositolphosphotransferase (PI (1-16:1, 2-16:1) MIPC-B' (C24)), EC 2.-.-.-
   mannosylinositol phosphorylceramide B' (C24) [Golgi] + 1-phosphatidyl-1D-myo-inositol (1-16:1, 2-16:1) [Golgi membrane] -> inositol phosphomannosylinositol phosphoceramide B' (C24) [Golgi] + diglyceride (1-16:1, 2-16:1) [Golgi membrane]
   Genes: IPT1

594. inositolphosphotransferase (PI (1-18:0, 2-16:1) MIPC-B' (C24)), EC 2.-.-.-
   mannosylinositol phosphorylceramide B' (C24) [Golgi] + 1-phosphatidyl-1D-myo-inositol (1-18:0, 2-16:1) [Golgi membrane] -> inositol phosphomannosylinositol phosphoceramide B' (C24) [Golgi] + diglyceride (1-18:0, 2-16:1) [Golgi membrane]
   Genes: IPT1

595. inositolphosphotransferase (PI (1-18:1, 2-16:1) MIPC-B' (C24)), EC 2.-.-.-
   mannosylinositol phosphorylceramide B' (C24) [Golgi] + 1-phosphatidyl-1D-myo-inositol (1-18:1, 2-16:1) [Golgi membrane] -> inositol phosphomannosylinositol phosphoceramide B' (C24) [Golgi] + diglyceride (1-18:1, 2-16:1) [Golgi membrane]
   Genes: IPT1

596. inositolphosphotransferase (PI (1-16:0, 2-18:1) MIPC-B' (C24)), EC 2.-.-.-
   mannosylinositol phosphorylceramide B' (C24) [Golgi] + 1-phosphatidyl-1D-myo-inositol (1-16:0, 2-18:1) [Golgi membrane] -> inositol phosphomannosylinositol phosphoceramide B' (C24) [Golgi] + diglyceride (1-16:0, 2-18:1) [Golgi membrane]
   Genes: IPT1

597. inositolphosphotransferase (PI (1-16:1, 2-18:1) MIPC-B' (C24)), EC 2.-.-.-
   mannosylinositol phosphorylceramide B' (C24) [Golgi] + 1-phosphatidyl-1D-myo-inositol (1-16:1, 2-18:1) [Golgi membrane] -> inositol phosphomannosylinositol phosphoceramide B' (C24) [Golgi] + diglyceride (1-16:1, 2-18:1) [Golgi membrane]
   Genes: IPT1

598. inositolphosphotransferase (PI (1-18:0, 2-18:1) MIPC-B' (C24)), EC 2.-.-.-
   mannosylinositol phosphorylceramide B' (C24) [Golgi] + 1-phosphatidyl-1D-myo-inositol (1-18:0, 2-18:1) [Golgi membrane] -> inositol phosphomannosylinositol phosphoceramide B' (C24) [Golgi] + diglyceride (1-18:0, 2-18:1) [Golgi membrane]
   Genes: IPT1

599. inositolphosphotransferase (PI (1-18:1, 2-18:1) MIPC-B' (C24)), EC 2.-.-.-
   mannosylinositol phosphorylceramide B' (C24) [Golgi] + 1-phosphatidyl-1D-myo-inositol (1-18:1, 2-18:1) [Golgi membrane] -> inositol phosphomannosylinositol phosphoceramide B' (C24) [Golgi] + diglyceride (1-18:1, 2-18:1) [Golgi membrane]
   Genes: IPT1

600. mannosylinositol phosphorylceramide B' (C24) [Golgi] SLIME rxn
   mannosylinositol phosphorylceramide B' (C24) [Golgi] -> 1.07241 mannosylinositol phosphorylceramide backbone [Golgi] + 0.284483 C18:0 chain [cytoplasm] + 0.368644 C24:0 chain [cytoplasm]

601. MIPC transport
   mannosylinositol phosphorylceramide B' (C24) [Golgi] -> mannosylinositol phosphorylceramide B' (C24) [endoplasmic reticulum]

602. MIPC transport (reversible)
   mannosylinositol phosphorylceramide B' (C24) [endoplasmic reticulum] -> mannosylinositol phosphorylceramide B' (C24) [Golgi]

603. MIPC synthase, EC 2.-.-.-, 2.4.-.-
   GDP-alpha-D-mannose + inositol-P-ceramide B' (C26) -> GDP + mannosylinositol phosphorylceramide B' (C26)  (Golgi)
   Genes: (CSG2 and CSH1) or (CSG2 and SUR1)

604. inositolphosphotransferase (PI (1-16:0, 2-16:1) MIPC-B' (C26)), EC 2.-.-.-
   mannosylinositol phosphorylceramide B' (C26) [Golgi] + 1-phosphatidyl-1D-myo-inositol (1-16:0, 2-16:1) [Golgi membrane] -> inositol phosphomannosylinositol phosphoceramide B' (C26) [Golgi] + diglyceride (1-16:0, 2-16:1) [Golgi membrane]
   Genes: IPT1

605. inositol phosphomannosylinositol phosphoceramide B' (C26) [Golgi] SLIME rxn
   inositol phosphomannosylinositol phosphoceramide B' (C26) [Golgi] -> 1.34258 inositol phosphomannosylinositol phosphoceramide backbone [Golgi] + 0.284483 C18:0 chain [cytoplasm] + 0.396698 C26:0 chain [cytoplasm]

606. M(IP)2C transport
   inositol phosphomannosylinositol phosphoceramide B' (C26) [Golgi] -> inositol phosphomannosylinositol phosphoceramide B' (C26) [endoplasmic reticulum]